One subsystem of AGORA2 Clostridioides difficile ERR2221119, a genome-scale metabolic model of Clostridioides difficile ERR2221119, version 2.01: 10 reactions and 8 genes.

- D-ribulose 5-phosphate(2-) => 3,4-dihydroxy-2-butanone 4-phosphate + Formate + H+ in the cytosol. 3,4-Dihydroxy-2-butanone-4-phosphate synthase (EC 4.1.99.12), encoded by ERR2221119.contigs.RAST.CDS.3215 and ERR2221119.contigs.RAST.CDS.3215. MetaNetX MNXR26412.
- 4-(1-D-Ribitylamino)-5-aminouracil + 3,4-dihydroxy-2-butanone 4-phosphate => 6,7-Dimethyl-8-(1-D-ribityl)lumazine + 2 H2O + phosphate in the cytosol. riboflavin synthase (EC 2.5.1.9), encoded by ERR2221119.contigs.RAST.CDS.3216. MetaNetX MNXR82301.
- 2 6,7-Dimethyl-8-(1-D-ribityl)lumazine => 4-(1-D-Ribitylamino)-5-aminouracil + Riboflavin in the cytosol. riboflavin synthase (EC 2.5.1.9), encoded by ERR2221119.contigs.RAST.CDS.3214. MetaNetX MNXR84099.
- ATP + Riboflavin => ADP + FMN + H+ in the cytosol. Riboflavin Kinase (EC 2.7.1.26), encoded by ERR2221119.contigs.RAST.CDS.379 and ERR2221119.contigs.RAST.CDS.379. KEGG R00549; MetaNetX MNXR103429.
- ATP + FMN + H+ => FAD + Diphosphate in the cytosol. FMN Adenylyltransferase (EC 2.7.7.2), encoded by ERR2221119.contigs.RAST.CDS.379 and ERR2221119.contigs.RAST.CDS.379. Rhea 17240; KEGG R00161; MetaNetX MNXR95501.
- GTP + 3 H2O => 2,5-Diamino-6-hydroxy-4-(5-phosphoribosylamino)-pyrimidine + Formate + 2 H+ + Diphosphate in the cytosol. GTP cyclohydrolase II (EC 3.5.4.25), encoded by ERR2221119.contigs.RAST.CDS.3215. MetaNetX MNXR2835.
- 2,5-Diamino-6-hydroxy-4-(5-phosphoribosylamino)-pyrimidine + H2O + H+ => 5-Amino-6-(5-phosphoribosylamino)uracil + Ammonium in the cytosol. diaminohydroxyphosphoribosylaminopyrimidine deaminase (EC 3.5.4.26), encoded by ERR2221119.contigs.RAST.CDS.3213 and ERR2221119.contigs.RAST.CDS.3213. MetaNetX MNXR82287.
- 5-Amino-6-(5-phosphoribosylamino)uracil + H+ + NADPH => 5-Amino-6-(5-phosphoribitylamino)uracil + NADP+ in the cytosol. 5-amino-6-(5-phosphoribosylamino)uracil reductase (EC 1.1.1.193), encoded by ERR2221119.contigs.RAST.CDS.3213. MetaNetX MNXR745.
- 5-Amino-6-(5-phosphoribitylamino)uracil + H2O => 4-(1-D-Ribitylamino)-5-aminouracil + phosphate in the cytosol. pyrimidine phosphatase (EC 3.1.3.-), no gene assigned. MetaNetX MNXR4352.
- ATP + GTP => AMP + Guanosine 3-diphosphate 5-triphosphate + H+ in the cytosol. GTP diphosphokinase (EC 2.7.6.5), encoded by ERR2221119.contigs.RAST.CDS.1052 or (ERR2221119.contigs.RAST.CDS.1181 or ERR2221119.contigs.RAST.CDS.997). MetaNetX MNXR69192.

Genes: ERR2221119.contigs.RAST.CDS.3213, ERR2221119.contigs.RAST.CDS.3215, ERR2221119.contigs.RAST.CDS.379, ERR2221119.contigs.RAST.CDS.1052, ERR2221119.contigs.RAST.CDS.1181, ERR2221119.contigs.RAST.CDS.997, ERR2221119.contigs.RAST.CDS.3216, ERR2221119.contigs.RAST.CDS.3214

Subsystem: Vitamin B2 metabolism